Solute transport > primary active transport > P-type ATPase superfamily > P5 family
Eragrostis curvula, MapMan bin assignment (PLAZA 5.0)

Identifier: 24.1.2.5
Parent bin: Solute transport > primary active transport > P-type ATPase superfamily
Child terms with annotated genes: Solute transport > primary active transport > P-type ATPase superfamily > P5 family > P5-type cation-transporting ATPase (MIA) (1)

Solute transport > primary active transport > P-type ATPase superfamily > P5 family > P5-type cation-transporting ATPase (MIA) (1):
EJB05_35457
